Fatty Acid Metabolism in Desulfotomaculum gibsoniae DSM 7213
Subsystem of EMBL GEMs Desulfotomaculum gibsoniae DSM 7213, a genome-scale metabolic model of Desulfotomaculum gibsoniae DSM 7213. It holds 4 reactions.
The model file names no subsystems; reactions are grouped by the subsystem or pathway that their identifiers have in BiGG, VMH, KEGG or MetaCyc, so a group may be only a fragment of its pathway.

1. FAO10
   ATP + 9 Coenzyme A + 7 Flavin adenine dinucleotide oxidized + 8 H2O + 8 Nicotinamide adenine dinucleotide + Octadecenoate (n-C18:1) => 9 Acetyl-CoA + AMP + 7 Flavin adenine dinucleotide reduced + 8 H+ + 8 Nicotinamide adenine dinucleotide - reduced + Diphosphate  (cytosol)

2. FAO11
   ATP + 8 Coenzyme A + 6 Flavin adenine dinucleotide oxidized + 7 H2O + Hexadecenoate (n-C16:1) + 7 Nicotinamide adenine dinucleotide => 8 Acetyl-CoA + AMP + 6 Flavin adenine dinucleotide reduced + 7 H+ + 7 Nicotinamide adenine dinucleotide - reduced + Diphosphate  (cytosol)

3. Fatty acid oxidation (octadecanoate) (FAO3)
   ATP + 9 Coenzyme A + 8 Flavin adenine dinucleotide oxidized + 8 H2O + 8 Nicotinamide adenine dinucleotide + Octadecanoate (n-C18:0) => 9 Acetyl-CoA + AMP + 8 Flavin adenine dinucleotide reduced + 8 H+ + 8 Nicotinamide adenine dinucleotide - reduced + Diphosphate  (cytosol)

4. PLCD
   H2O + Phosphatidyl 1D myo inositol => 1,2-Diacyl-sn-glycerol (dihexadecanoyl, n-C16:0) + H+ + 1D-myo-Inositol 1-phosphate  (cytosol)